Organism: Natronorubrum tibetense GA33. Proteins placed by automatic annotation (unreviewed entries).

Sub-pathway: L-leucine from 3-methyl-2-oxobutanoate
Step 2 of 4: 3-isopropylmalate dehydratase (EC 4.2.1.33). Genes: leuC (C496_12002, L9VSW5), C496_12007 (L9VTB8)
  (2R,3S)-3-isopropylmalate = (2S)-2-isopropylmalate [RHEA:32287]
Step 4 of 4: branched-chain-amino-acid transaminase (EC 2.6.1.42). Genes: ilvE (C496_12864, L9VSP4)
  L-leucine + 2-oxoglutarate = 4-methyl-2-oxopentanoate + L-glutamate [RHEA:18321]
  L-isoleucine + 2-oxoglutarate = (S)-3-methyl-2-oxopentanoate + L-glutamate [RHEA:24801]
  L-valine + 2-oxoglutarate = 3-methyl-2-oxobutanoate + L-glutamate [RHEA:24813]

Pathway: L-leucine biosynthesis (amino-acid biosynthesis) in Natronorubrum tibetense GA33.
